EMBL GEMs Cardinium endosymbiont cBtQ1 of Bemisia tabaci, a genome-scale metabolic model of Cardinium endosymbiont cBtQ1 of Bemisia tabaci: subsystems with one or two reactions
The model file names no subsystems; reactions are grouped by the subsystem or pathway that their identifiers have in BiGG, VMH, KEGG or MetaCyc, so a group may be only a fragment of its pathway.

- H+ [extracellular space] + D-Glycerate 2-phosphate [extracellular space] <=> D-Glycerate 2-phosphate [cytosol] + H+ [cytosol]. D Glycerate 2 phosphate transport inout via proton symport, no gene assigned.
Subsystem: 2PG transport

- N-Acetyl-D-glucosamine 6-phosphate <=> N-Acetyl-D-glucosamine 1-phosphate in the cytosol. Phosphoacetylglucosamine mutase (EC 5.4.2.3), no gene assigned.
Subsystem: Aminosugars metabolism

- Acetate + ATP + Coenzyme A => Acetyl-CoA + AMP + Diphosphate in the cytosol. Acetyl-CoA synthetase (EC 6.2.1.1), encoded by WP_034576544.1.
- H+ + Pyruvate => Acetaldehyde + CO2 in the cytosol. Pyruvate decarboxylase (EC 4.1.1.1), no gene assigned.
Subsystem: Pyruvate metabolism

- ATP + Coenzyme A + Propionate (n-C3:0) => AMP + Propanoyl-CoA + Diphosphate in the cytosol. Acetyl-CoA synthase (propionate) (EC 6.2.1.17), encoded by WP_034576544.1.
Subsystem: Propanoate metabolism

- DAMP + DATP <=> 2 DADP in the cytosol. Adenylate kinase (d form), encoded by WP_034577262.1.
- CTP + DCMP <=> CDP + DCDP in the cytosol. Adenylate kinase, no gene assigned.
Subsystem: Nucleotides

- L-Alanine <=> D-Alanine in the cytosol. Alanine racemase (EC 5.1.1.1), encoded by WP_034577434.1.
- L-Aspartate + ATP + L-Glutamine + H2O => AMP + L-Asparagine + L-Glutamate + H+ + Diphosphate in the cytosol. Asparagine synthase (glutamine-hydrolysing) (EC 6.3.5.4), no gene assigned.
Subsystem: Alanine and Aspartate Metabolism

- 2-Demethylmenaquinone 8 + S-Adenosyl-L-methionine + H+ => S-Adenosyl-L-homocysteine + Menaquinol 8 in the cytosol. S-adenosylmethione:2-demthylmenaquinone methyltransferase (menaquinone 8), no gene assigned.
Subsystem: Ubiquinone Biosynthesis

- Coenzyme A + 4 H+ + O-Succinylbenzoyl-CoA <=> Succinyl-CoA + Benzoyl-CoA in the cytosol. Benzoylsuccinyl-CoA thiolase, no gene assigned.
- 4 H+ + Succinyl-CoA + Benzoate <=> Succinate + Benzoyl-CoA in the cytosol. Succinyl:benzoate CoA transferase, no gene assigned.
Subsystem: Aromatic Compound degradation

- H+ [extracellular space] + Chorismate [extracellular space] <=> Chorismate [cytosol] + H+ [cytosol]. Chorismate transport inout via proton symport, no gene assigned.
Subsystem: Secondary transporters

- DCMP + H+ + H2O <=> DUMP + Ammonium in the cytosol. DCMP deaminase (EC 3.5.4.12), encoded by WP_084303093.1.
Subsystem: Pyrimidine metabolism

- 2 H+ + Malonyl-[acyl-carrier protein] + Myristoyl-ACP (n-C14:0ACP) + Nicotinamide adenine dinucleotide phosphate - reduced => Acyl carrier protein + CO2 + H2O + Cis-hexadec-9-enoyl-[acyl-carrier protein] (n-C16:1) + Nicotinamide adenine dinucleotide phosphate in the cytosol. Fatty acid biosynthesis (n-C16:1), no gene assigned.
- 2 H+ + Malonyl-[acyl-carrier protein] + Nicotinamide adenine dinucleotide phosphate - reduced + Palmitoyl-ACP (n-C16:0ACP) => Acyl carrier protein + CO2 + H2O + Nicotinamide adenine dinucleotide phosphate + Cis-octadec-11-enoyl-[acyl-carrier protein] (n-C18:1) in the cytosol. Fatty acid biosynthesis (n-C18:1), no gene assigned.
Subsystem: Fatty acid synthesis

- L-Serine + 5,6,7,8-Tetrahydrofolate <=> Glycine + H2O + 5,10-Methylenetetrahydrofolate in the cytosol. Glycine hydroxymethyltransferase, reversible (EC 2.1.2.1), encoded by WP_084303074.1.
- Nicotinamide adenine dinucleotide + L-Threonine => L-2-Amino-3-oxobutanoate + H+ + Nicotinamide adenine dinucleotide - reduced in the cytosol. L-threonine dehydrogenase (EC 1.1.1.103), no gene assigned.
Subsystem: Glycine and Serine Metabolism

- ATP + L-Glutamate + Ammonium => ADP + L-Glutamine + H+ + Phosphate in the cytosol. Glutamine synthetase (EC 6.3.1.2), no gene assigned.
Subsystem: Glutamate metabolism

- H2O + IMP + Nicotinamide adenine dinucleotide => H+ + Nicotinamide adenine dinucleotide - reduced + Xanthosine 5'-phosphate in the cytosol. IMP dehydrogenase (EC 1.1.1.205), no gene assigned.
- ATP + Ammonium + Xanthosine 5'-phosphate => AMP + GMP + 2 H+ + Diphosphate in the cytosol. GMP synthase (EC 6.3.5.2), no gene assigned.
Subsystem: Purine and Pyrimidine Biosynthesis

- 2 Reduced glutathione + Hydrogen peroxide => Oxidized glutathione + 2 H2O in the cytosol. Glutathione peridoxase (EC 1.11.1.9), encoded by WP_034576589.1.
- Reduced glutathione + H2O => Cys-Gly + L-Glutamate in the cytosol. Glutathione hydralase (periplasmic) (EC 3.4.19, 3.4.19.13), no gene assigned.
Subsystem: Glutathione metabolism

- CO2 + H2O <=> H+ + Bicarbonate in the cytosol. HCO3 equilibration reaction (EC 4.2.1.1), spontaneous (no gene).
Subsystem: Butanoate metabolism

- L-Histidine => Ammonium + Urocanate in the cytosol. Histidase r (EC 4.3.1.3), no gene assigned.
- H2O + Urocanate => 4-Imidazolone-5-propanoate in the cytosol. Urocanase (EC 4.2.1.49), no gene assigned.
Subsystem: Histidine metabolism

- KDO(2)-lipid IV(A) [periplasm] => KDO(2)-lipid IV(A) [extracellular space]. KDO(2)-lipid IV A transport via vector (periplasm to extracellular), no gene assigned.
- Octadecenoate (n-C18:1) [extracellular space] => Octadecenoate (n-C18:1) [periplasm]. Octadecenoate (n-C18:1) transport via facilitated irreversible diffusion (extracellular to periplasm), no gene assigned.
Subsystem: Transport, Outer Membrane

- 2-C-methyl-D-erythritol 2,4-cyclodiphosphate + H+ => 1-hydroxy-2-methyl-2-(E)-butenyl 4-diphosphate + H2O in the cytosol. 2C-methyl-D-erythritol 2,4 cyclodiphosphate dehydratase, no gene assigned.
Subsystem: Polyprenyl Metabolism

- ATP + IDP => ADP + ITP in the cytosol. Nucleoside diphosphate kinase  ATPIDP (EC 2.7.4.6), no gene assigned.
Subsystem: Purine metabolism

- ATP + H2O => ADP + H+ + Phosphate in the cytosol. Nucleoside-triphosphatase (ATP) (EC 3.6.4.9), encoded by WP_034576474.1 or WP_034576930.1.
- ATP + H2O => ADP + H+ + Phosphate in the cytosol. ATP maintenance requirement (EC 3.6.1.15, 3.6.1.3, 3.6.1.5), spontaneous (no gene).
Subsystem: Biomass and maintenance functions

- Nitrate + Reduced thioredoxin => H2O + Nitrite + Oxidized thioredoxin in the cytosol. NTRARz, encoded by WP_034577327.1.
Subsystem: Nitrite metabolism

- Chorismate + Ammonium => 4-amino-4-deoxychorismate + H2O in the cytosol. PABB (EC 2.6.1.85), no gene assigned.
Subsystem: Folate biosynthesis

- H2O + 3'-Phosphoadenylyl sulfate => 2 H+ + Adenosine 3',5'-bisphosphate + Sulfate in the cytosol. PAPSSH (EC 3.6.2.2), no gene assigned.
- 2 Reduced glutathione + Thiosulfate <=> Oxidized glutathione + Hydrogen sulfide + Sulfite in the cytosol. Thiosulfate Reductase (EC 2.8.1.3), no gene assigned.
Subsystem: Sulfur metabolism

- Glyceraldehyde 3-phosphate + L-Glutamine + Alpha-D-Ribose 5-phosphate => L-Glutamate + H+ + 3 H2O + Phosphate + Pyridoxal 5'-phosphate in the cytosol. Pyridoxal-5-phosphate synthase, encoded by WP_034577597.1 and WP_051602252.1.
Subsystem: Amino Acid Metabolism

- ATP + Phosphate + Pyruvate => AMP + H+ + Phosphoenolpyruvate + Diphosphate in the cytosol. Pyruvate,phosphate dikinase. (EC 2.7.9.1), encoded by WP_051602195.1.
Subsystem: Central Metabolism

- 2 Hydrogen peroxide + Pyridoxamine => 2 H2O + Ammonium + 0.5 O2 + Pyridoxal in the cytosol. Pyridoxal oxidase (EC 1.4.3.5), no gene assigned.
Subsystem: Pyridoxine Metabolism

- ATP + D-Ribulose => ADP + H+ + D-Ribulose 5-phosphate in the cytosol. RBK Dr (EC 2.7.1.16, 2.7.1.47), no gene assigned.
Subsystem: Pentose and glucuronate interconversions

- Succinate [cytosol] + Fumarate [extracellular space] <=> Fumarate [cytosol] + Succinate [extracellular space]. Succinate:fumarate antiporter, encoded by WP_051602166.1.
Subsystem: FUM transport

- DTDP-L-rhamnose + Nicotinamide adenine dinucleotide phosphate <=> DTDP-4-dehydro-6-deoxy-L-mannose + H+ + Nicotinamide adenine dinucleotide phosphate - reduced in the cytosol. DTDP-4-dehydrorhamnose reductase (EC 1.1.1.133), encoded by WP_034576729.1.
Subsystem: Lipopolysaccharide biosynthesis

- 2-Oxoglutarate + L-Tryptophan <=> L-Glutamate + Indolepyruvate in the cytosol. Tryptophan transaminase (EC 2.6.1.27), encoded by WP_034577441.1.
Subsystem: Tryptophan metabolism